Predicted complex CDH13-INSIG1
Organism: Homo sapiens
Complex Portal accession: CPX-23307

Components:
1. INSIG1 (Insulin-induced gene 1 protein, UniProt O15503)
2. CDH13 (Cadherin-13, UniProt P55290)

hu.MAP: huMAP3_05305.1
Evidence: machine learning method evidence used in automatic assertion (ECO:0008004)